Metabolic network rhea_LISMO of Listeria monocytogenes serovar 1/2a (strain ATCC BAA-679 / EGD-e): one group of reactions.

- superoxide dismutase: 2 superoxide + 2 H(+) <=> H2O2 + O2 [generic compartment 1]. Genes: sod

Group: Oxidoreductases: acting on superoxide as acceptor (EC 1.15)
